Haemophilus haemolyticus NCTC10839

Carbohydrate-active enzymes of this genome, by CAZy family (locus or protein name [GenBank protein]).
Taxonomy ID: 726
Lineage: cellular organisms; Bacteria; Pseudomonadati; Pseudomonadota; Gammaproteobacteria; Pasteurellales; Pasteurellaceae; Haemophilus
Glycoside Hydrolases (GH) in 11 proteins; GlycosylTransferases (GT) in 26 proteins; Carbohydrate Esterases (CE) in 2 proteins; Carbohydrate-Binding Modules (CBM) in 4 proteins

GH3
  NCTC10839_01867 (NagZ) [SQH97929.1]
GH19
  NCTC10839_01470 [SQH97551.1]
GH23
  NCTC10839_00666 (EmtA) [SQH96788.1]
  NCTC10839_00053 (SlT) [SQH96219.1]
  NCTC10839_00769 (MltF) [SQH96886.1]
GH77
  NCTC10839_01542 (MalQ) [SQH97622.1]
GH102
  NCTC10839_01796 (MltA) [SQH97862.1]
GH103
  NCTC10839_01638 (MltB) [SQH97715.1]
GHnc
  NCTC10839_00342 (YceG) [SQH96491.1]
GT2
  NCTC10839_01639 [SQH97716.1]
  NCTC10839_00550 (SunS) [SQH96688.1]
  NCTC10839_01640 [SQH97717.1]
  NCTC10839_00597 (KfoC) [SQH96728.1]
  NCTC10839_00786 [SQH96903.1]
  NCTC10839_00785 (HyaD) [SQH96902.1]
GT4
  NCTC10839_01642 (TagE) [SQH97719.1]
GT5
  NCTC10839_01538 (GlgA) [SQH97618.1]
GT9
  NCTC10839_00213 (RfaQ) [SQH96366.1]
  NCTC10839_00253 (RfaC) [SQH96404.1]
  NCTC10839_00256 (RfaF) [SQH96407.1]
  NCTC10839_00623 [SQH96754.1]
GT19
  NCTC10839_00206 (LpxB) [SQH96359.1]
GT25
  NCTC10839_01641 [SQH97718.1]
GT28
  NCTC10839_01091 (MurG) [SQH97194.1]
GT30
  NCTC10839_00551 (WaaA) [SQH96689.1]
GT35
  NCTC10839_01537 (MalP) [SQH97617.1]
GT41
  NCTC10839_01704 [SQH97780.1]
GT51
  NCTC10839_00695 (MrcA) [SQH96813.1]
  NCTC10839_01176 (MrcB) [SQH97272.1]
  NCTC10839_00055 (PbpD) [SQH96221.1]
GT52
  NCTC10839_01643 (Lst_2) [SQH97720.1]
  NCTC10839_00783 (Lst_1) [SQH96900.1]
GT119
  NCTC10839_01090 (FtsW) [SQH97193.1]
  NCTC10839_01053 (MrdB) [SQH97157.1]
GT121
  NCTC10839_00790 (RfaL) [SQH96907.1]
CE9
  NCTC10839_01814 (NagA) [SQH97876.1]
CE11
  NCTC10839_01097 (LpxC) [SQH97200.1]
CBM48+GH13
  NCTC10839_01540 (GlgX) [SQH97620.1]
  NCTC10839_01541 (GlgB) [SQH97621.1]
CBM50
  NCTC10839_00519 (Nlpd_2) [SQH96657.1]
CBM50+CBM50
  NCTC10839_01025 (AmiB) [SQH97130.1]